Tab2
Organism: Rattus norvegicus (translated from human by orthology)
Evidence: text mining, prediction, high-throughput screens or automatic expansion of pathway diagrams; not curated as such by hand
Identifier: Q5U303
Protein name: TGF-beta-activated kinase 1 and MAP3K7-binding protein 2

Text-mined or predicted regulation:
1. Il1a (Interleukin-1 alpha) acts on Tab2 [REACH, Sparser; PMID 28106845, 33469458]
2. A0A8I6A5V4 acts on Tab2 [REACH, Sparser; PMID 33469458]
3. Adam10 acts on Tab2 [Sparser; PMID 33469458]
4. E2f4 regulates transcription of Tab2 [HTRIdb, PAZAR, DoRothEA confidence D; PMID 17531812]
5. Hr induces transcription of Tab2 [ExTRI; PMID 21918865]
6. Nr2c2 induces transcription of Tab2 [ExTRI; PMID 22167179]
7. Transcription factors without a cited paper, each regulates transcription of Tab2: A0A8I5ZMQ8 [ARACNe-GTEx, PAZAR, DoRothEA confidence D]; A6JMJ5, Stat5b, Tcf7, Znf740 [ReMap, DoRothEA confidence D]; A6KC47, Egr1, Esr1, Ets1, Fos, Gata2, Gata3, Hnf4a, Mitf, Tfap2c [PAZAR, DoRothEA confidence D]; Foxa1 [HOCOMOCO, JASPAR, PAZAR, DoRothEA confidence C]; Tp53 [PAZAR, ReMap, DoRothEA confidence B]
8. Phosphorylation at Ser372 by Il1a [REACH, Sparser; PMID 28106845, 33469458]; A0A8I6A5V4 [REACH, Sparser; PMID 33469458]; Adam10 [Sparser; PMID 33469458]
9. Phosphorylation at Ser524 by Il1a [REACH, Sparser; PMID 28106845, 33469458]; A0A8I6A5V4 [REACH, Sparser; PMID 33469458]; Adam10 [Sparser; PMID 33469458]